Organism: Acer truncatum
Source: MapMan bin assignment (PLAZA 5.0)

Genes assigned to this bin (2):
- Atru.chr9.1495
- Atru.chr9.1496

MapMan bin: Photosynthesis > photorespiration > hydroxypyruvate reductase activities > non-peroxisomal hydroxypyruvate reductase (HPR)
Identifier: 1.3.6.2
Parent bin: Photosynthesis > photorespiration > hydroxypyruvate reductase activities
